A KEGG organism pathway
Organism: Trichosurus vulpecula (common brushtail) (Eukaryotes > Animals > Mammals > other Metatheria)
Genes are placed on KEGG's reference pathway by orthology. The organism may not use every step.

Interactions and regulation (reference wiring, genes placed by orthology)
Key: -> activation, -| inhibition, => induced expression, =| repressed expression, --- binding, -+- dissociation, ..> indirect effect, -/- lost interaction, ... state change.
LIF -> LIFR/IL6ST
LIFR/IL6ST -> JAK1/JAK2/JAK3; GRB2; PIK3CD group (PIK3CD, PIK3CB, PIK3CA, PIK3R2, PIK3R1, 118848204 [PIK3R1_2_3])
PIK3CD group -> AKT2/AKT1/AKT3 (indirect effect)
GRB2 -> MAP2K1/MAP2K2 (indirect effect)
MAP2K1/MAP2K2 -> MAPK3/MAPK1 (phosphorylation)
MAPK3/MAPK1 -| TBX3
TBX3 => NANOG/118836017 [NANOG]
JAK1/JAK2/JAK3 -> STAT3
STAT3 => KLF4/118835615 [KLF4]; MYC
KLF4/118835615 [KLF4] => SOX2
SOX2 => NANOG/118836017 [NANOG]
INHBA group (INHBA, INHBB, INHBC, INHBE) -> ACVR1B group (ACVR1B, ACVR1C, ACVR2A, ACVR2B)
ACVR1B group -> SMAD2/SMAD3
NODAL -> ACVR1B group
BMP4 -> BMPR1A group (BMPR1A, BMPR1B, ACVR1, BMPR2)
BMPR1A group -> SMAD1/SMAD5/SMAD9
BMPR1A group -| MAPK3/MAPK1; MAPK11 group (MAPK11, MAPK12, MAPK14, MAPK13) (indirect effect)
SMAD1/SMAD5/SMAD9 => DUSP9; ID1 group (ID1, ID2, ID3, ID4)
SMAD1/SMAD5/SMAD9 --- SMAD4/118831683 [SMAD4]
DUSP9 -| MAPK3/MAPK1
WNT1 group (WNT1, WNT2, WNT2B, WNT4, WNT5A, WNT5B, WNT6, WNT7A, WNT7B, WNT9A, WNT9B, WNT10A, WNT10B, WNT11, WNT16) -> FZD2 group (FZD2, FZD3, FZD4, FZD5, FZD8, FZD6, FZD7, FZD1, FZD10, FZD9)
FZD2 group -> DVL1/DVL3/DVL2
DVL1/DVL3/DVL2 -| GSK3B
GSK3B -| CTNNB1 (phosphorylation)
CTNNB1 -| TCF3
TCF3 =| ESRRB
the complex of APC2/APC + AXIN1/AXIN2 + CTNNB1 -> TCF7
SMAD2/SMAD3 --- SMAD4/118831683 [SMAD4]
FGF2 -> FGFR1 group (FGFR1, FGFR2, FGFR3, FGFR4)
FGFR1 group -> HRAS group (HRAS, NRAS, 118851647 [HRAS], 118830561 [KRAS], 118833361 [KRAS]); PIK3CD group
HRAS group -> RAF1
RAF1 -> MAP2K1/MAP2K2 (phosphorylation)
IGF1 -> IGF1R
IGF1R -> PIK3CD group
WNT1 group -> FZD2 group
GSK3B -| MYC (phosphorylation)

Genes
WNT2 (118851717): wingless-type MMTV integration site family, member 2 [K00182]
WNT2B (118856739): wingless-type MMTV integration site family, member 2 [K00182]
WNT4 (118835426): wingless-type MMTV integration site family, member 4 [K00408]
WNT5A (118831581): wingless-type MMTV integration site family, member 5 [K00444]
WNT5B (118852083): wingless-type MMTV integration site family, member 5 [K00444]
WNT6 (118845462): wingless-type MMTV integration site family, member 6 [K00445]
WNT7A (118831618): wingless-type MMTV integration site family, member 7 [K00572]
WNT7B (118849996): wingless-type MMTV integration site family, member 7 [K00572]
PIK3CD (118835812): phosphatidylinositol-4,5-bisphosphate 3-kinase catalytic subunit alpha/beta/delta [K00922; EC 2.7.1.153]
PIK3CB (118838362): phosphatidylinositol-4,5-bisphosphate 3-kinase catalytic subunit alpha/beta/delta [K00922; EC 2.7.1.153]
PIK3CA (118845776): phosphatidylinositol-4,5-bisphosphate 3-kinase catalytic subunit alpha/beta/delta [K00922; EC 2.7.1.153]
WNT9A (118830715): wingless-type MMTV integration site family, member 9 [K01064]
WNT9B (118849202): wingless-type MMTV integration site family, member 9 [K01064]
WNT10A (118849183): wingless-type MMTV integration site family, member 10 [K01357]
WNT10B (118851886): wingless-type MMTV integration site family, member 10 [K01357]
WNT11 (118839703): wingless-type MMTV integration site family, member 11 [K01384]
WNT16 (118852247): wingless-type MMTV integration site family, member 16 [K01558]
APC2 (118827958): (RefSeq) adenomatous polyposis coli protein 2 [K02085]
APC (118833594): (RefSeq) adenomatous polyposis coli protein [K02085]
CTNNB1 (118850041): catenin beta 1 [K02105]
AXIN1 (118831051): (RefSeq) axin-1 isoform X1 [K02157]
FZD2 (118845521): frizzled 2 [K02235]
FZD3 (118844306): frizzled 3 [K02329]
DVL1 (118837868): segment polarity protein dishevelled [K02353]
DVL3 (118856598): segment polarity protein dishevelled [K02353]
DVL2 (118858288): segment polarity protein dishevelled [K02353]
FZD4 (118839680): frizzled 4 [K02354]
FZD5 (118849067): frizzled 5/8 [K02375]
FZD8 (118851959): frizzled 5/8 [K02375]
FZD6 (118834371): frizzled 6 [K02376]
FZD7 (118848414): frizzled 1/7 [K02432]
FZD1 (118851931): frizzled 1/7 [K02432]
TCF7 (118841366): transcription factor 7 [K02620]
PIK3R2 (118829571): phosphoinositide-3-kinase regulatory subunit alpha/beta/delta [K02649]
118848204: phosphoinositide-3-kinase regulatory subunit alpha/beta/delta [K02649]
PIK3R1 (118852707): phosphoinositide-3-kinase regulatory subunit alpha/beta/delta [K02649]
118851647: GTPase HRas [K02833]
HRAS (118853447): GTPase HRas [K02833]
FZD10 (118834477): frizzled 9/10 [K02842]
FZD9 (118857315): frizzled 9/10 [K02842]
GSK3B (118838833): glycogen synthase kinase 3 beta [K03083; EC 2.7.11.26]
WNT1 (118849719): wingless-type MMTV integration site family, member 1 [K03209]
FGFR1 (118842877): fibroblast growth factor receptor 1 [K04362; EC 2.7.10.1]
GRB2 (118847493): growth factor receptor-bound protein 2 [K04364]
RAF1 (118831413): RAF proto-oncogene serine/threonine-protein kinase [K04366; EC 2.7.11.1]
MAP2K1 (118829086): mitogen-activated protein kinase kinase 1 [K04368; EC 2.7.12.2]
MAP2K2 (118849940): mitogen-activated protein kinase kinase 2 [K04369; EC 2.7.12.2]
MAPK3 (118830980): mitogen-activated protein kinase 1/3 [K04371; EC 2.7.11.24]
MAPK1 (118847476): mitogen-activated protein kinase 1/3 [K04371; EC 2.7.11.24]
MYC (118847548): Myc proto-oncogene protein [K04377]
AXIN2 (118848615): axin 2 [K04385]
MAPK11 (118851558): p38 MAP kinase [K04441; EC 2.7.11.24]
MAPK12 (118851839): p38 MAP kinase [K04441; EC 2.7.11.24]
MAPK14 (118856435): p38 MAP kinase [K04441; EC 2.7.11.24]
MAPK13 (118857305): p38 MAP kinase [K04441; EC 2.7.11.24]
JAK2 (118832282): Janus kinase 2 [K04447; EC 2.7.10.2]
AKT2 (118838525): RAC serine/threonine-protein kinase [K04456; EC 2.7.11.1]
AKT1 (118843286): RAC serine/threonine-protein kinase [K04456; EC 2.7.11.1]
AKT3 (118846414): RAC serine/threonine-protein kinase [K04456; EC 2.7.11.1]
SMAD2 (118847735): mothers against decapentaplegic homolog 2 [K04500]
118831683: mothers against decapentaplegic homolog 4 [K04501]
SMAD4 (118853504): mothers against decapentaplegic homolog 4 [K04501]
BMP4 (118840791): bone morphogenetic protein 4 isoform X1 [K04662]
NODAL (118827987): nodal homolog [K04666]
INHBA (118831218): inhibin beta A chain [K04667]
118845603: left-right determination factor [K04668]
ACVR2A (118837833): activin receptor type-2A [K04670; EC 2.7.11.30]
BMPR2 (118846513): bone morphogenetic protein receptor type-2 isoform X1 [K04671; EC 2.7.11.30]
BMPR1A (118829371): bone morphogenetic protein receptor type-1A [K04673; EC 2.7.11.30]
ACVR1 (118837964): activin receptor type-1 [K04675; EC 2.7.11.30]
SMAD1 (118854381): mothers against decapentaplegic homolog 1 [K04676]
ID1 (118843354): DNA-binding protein inhibitor ID1 [K04680]
STAT3 (118846384): signal transducer and activator of transcription 3 [K04692]
LIFR (118849848): LOW QUALITY PROTEIN: leukemia inhibitory factor receptor [K05058]
IL6ST (118851541): interleukin-6 receptor subunit beta isoform X1 [K05060]
IGF1R (118828007): insulin-like growth factor 1 receptor [K05087; EC 2.7.10.1]
FGFR2 (118828506): fibroblast growth factor receptor 2 [K05093; EC 2.7.10.1]
FGFR3 (118853037): fibroblast growth factor receptor 3 [K05094; EC 2.7.10.1]
FGFR4 (118843257): fibroblast growth factor receptor 4 [K05095; EC 2.7.10.1]
LIF (118834758): leukemia inhibitory factor [K05419]
IGF1 (118849915): insulin-like growth factor 1 [K05459]
118830561: GTPase HRas-like [K07827]
118833361: ras-like protein [K07827]
NRAS (118856865): GTPase NRas [K07828]
ONECUT1 (118859061): one cut domain, family member 1 (hepatocyte nuclear factor 6) [K08026]
PAX6 (118853761): paired box protein 6 [K08031]
ESRRB (118829269): estrogen-related receptor beta [K08553]
TCF3 (118844559): transcription factor E2-alpha [K09063]
HAND1 (118841571): heart-and neural crest derivatives-expressed protein 1 [K09071]
NEUROG1 (118840995): neurogenin 1 [K09081]
REST (118854482): RE1-silencing transcription factor [K09222]
HOXD1 (118839756): homeobox protein HoxA/B/D1 [K09301]
HOXB1 (118845295): homeobox protein HoxA/B/D1 [K09301]
HOXA1 (118851683): homeobox protein HoxA/B/D1 [K09301]
OTX1 (118844592): homeobox protein OTX1 [K09326]
HESX1 (118830641): homeobox protein expressed in ES cells 1 [K09354]
ISL1 (118833414): insulin gene enhancer protein ISL-1 [K09370]
ZFHX3 (118842673): zinc finger homeobox protein 3 [K09378]
118836017: homeobox protein Nanog [K10164]
NANOG (118849855): homeobox protein Nanog [K10164]
TBX3 (118829662): T-box protein 3 [K10177]
RIF1 (118835679): telomere-associated protein RIF1 [K11138]
JAK1 (118847807): Janus kinase 1 [K11217; EC 2.7.10.2]
JAK3 (118834665): Janus kinase 3 [K11218; EC 2.7.10.2]
KAT6A (118841383): histone acetyltransferase MYST3 [K11305; EC 2.3.1.48]
SETDB1 (118856139): [histone H3]-N6,N6-dimethyl-lysine9 N-methyltransferase [K11421; EC 2.1.1.366]
BMI1 (118850476): polycomb group RING finger protein 4 [K11459]
PCGF6 (118827899): polycomb group RING finger protein 6 [K11470]
JARID2 (118831420): protein Jumonji [K11478]
PCGF1 (118853798): polycomb group RING finger protein 1 [K11487]
PCGF3 (118853261): polycomb group RING finger protein 3 [K11488]
PCGF5 (118828200): polycomb group RING finger protein 5 [K11489]
ACVR1B (118850132): activin receptor type-1B isoform X1 [K13567; EC 2.7.11.30]
ACVR1C (118840289): activin receptor type-1C [K13568; EC 2.7.11.30]
BMPR1B (118853846): bone morphogenetic protein receptor type-1B [K13578; EC 2.7.11.30]
ACVR2B (118831412): activin receptor type-2B [K13596; EC 2.7.11.30]
SMARCAD1 (118852992): SWI/SNF-related matrix-associated actin-dependent regulator of chromatin subfamily A containing DEAD/H box 1 [K14439; EC 5.6.2.-]
MEIS1 (118844831): homeobox protein Meis1 [K15613]
SMAD5 (118841894): mothers against decapentaplegic homolog 5 [K16790]
SMAD9 (118838475): mothers against decapentaplegic homolog 9 [K16791]
SOX2 (118848128): transcription factor SOX2 (SOX group B) [K16796]
ID2 (118844676): DNA-binding protein inhibitor ID2 [K17693]
ID3 (118835659): DNA-binding protein inhibitor ID3 [K17694]
ID4 (118839171): DNA-binding protein inhibitor ID4 [K17695]
KLF4 (118830629): krueppel-like factor 4 [K17846]
118835615: krueppel-like factor 4 [K17846]
MYF5 (118849599): myogenic factor 5 [K18484]
ZIC3 (118832892): zinc finger protein ZIC 3 [K18487]
DLX5 (118849532): homeobox protein DLX5 [K18489]
LHX5 (118834579): LIM homeobox protein 5 [K18493]
FGF2 (118854783): fibroblast growth factor 2 [K18497]
DUSP9 (118832998): (RefSeq) dual specificity protein phosphatase 9 [K18498; EC 3.1.3.16, 3.1.3.48]
SKIL (118846261): Ski-like protein [K18499]
INHBB (118835372): inhibin beta B chain [K22687]
INHBC (118849680): inhibin beta C chain [K22688]
INHBE (118849774): inhibin beta E chain [K22689]
SMAD3 (118830096): mothers against decapentaplegic homolog 3 [K23605]

This pathway is Signaling pathways regulating pluripotency of stem cells - Trichosurus vulpecula (common brushtail).
KEGG pathway tvp04550
Class: Cellular Processes > Cellular community - eukaryotes
